N-acetylneuraminate metabolism in Gadus morhua

Class: Amino-sugar metabolism. Proteins placed by automatic annotation (unreviewed entries).

Member: N-acylneuraminate cytidylyltransferase (EC 2.7.7.43). Genes: cmasa (A0A8C4ZII4)
  an N-acylneuraminate + CTP = a CMP-N-acyl-beta-neuraminate + diphosphate [RHEA:11344]
